MapMan bin: Protein biosynthesis > organelle machinery > plastidial ribosome > small ribosomal subunit proteome > component psRPS17
Species: Salvia bowleyana
Database: MapMan bin assignment (PLAZA 5.0)
Identifier: 17.7.2.2.17
Parent bin: Protein biosynthesis > organelle machinery > plastidial ribosome > small ribosomal subunit proteome

Genes assigned to this bin (1):
- SalBow2G0408
